Phosphotransferase system (PTS) - Jannaschia ovalis
KEGG pathway jov02060
Organism: Jannaschia ovalis (Prokaryotes > Bacteria > Alphaproteobacteria > Jannaschia)
Projected from a reference pathway through KEGG orthologs, so not all of it need apply to this organism.
Only part of this genome's gene assignments is listed here.
Class: Environmental Information Processing > Membrane transport

## Interactions and regulation (reference wiring, genes placed by orthology)
- P8627_02735 [ptsH] activates P8627_02740 [manXa] by phosphorylation.
- P8627_02740 [manXa] is linked to D-Mannose 6-phosphate (relation type not given).
- D-Mannose is linked to P8627_02740 [manXa] (relation type not given).
- Nitrogen is linked to P8627_08655 [ptsN] (relation type not given).

## Genes
- P8627_02735: HPr family phosphocarrier protein [K02784]
- P8627_02740: PTS fructose transporter subunit IIA [K02793; EC 2.7.1.191]
- P8627_08655: PTS sugar transporter subunit IIA [K02806; EC 2.7.1.-]
- ptsP (P8627_11040): (GenBank) phosphoenolpyruvate--protein phosphotransferase [K08484; EC 2.7.3.9]
